3,4-dihydroxybenzoate biosynthesis in Fusarium fujikuroi IMI 58289

Class: Aromatic compound metabolism. Proteins placed by automatic annotation (unreviewed entries).

Sub-pathway: 3,4-dihydroxybenzoate from 3-dehydroquinate
Step 1 of 2: 3-dehydroquinate dehydratase (EC 4.2.1.10). Genes: qutE (FFUJ_05139, S0DQM0)
  3-dehydroquinate = 3-dehydroshikimate + H2O [RHEA:21096]
